Pentose phosphate pathway in Brumicola nitratireducens FR1064

Class: Carbohydrate degradation. Proteins placed by automatic annotation (unreviewed entries).

Sub-pathway: D-ribose 5-phosphate from D-ribulose 5-phosphate (non-oxidative stage)
Step 1 of 1: ribose-5-phosphate isomerase (EC 5.3.1.6). Genes: rpiA (GNIT_2663, G4QMA8)
  aldehydo-D-ribose 5-phosphate = D-ribulose 5-phosphate [RHEA:14657]

Sub-pathway: D-glyceraldehyde 3-phosphate and beta-D-fructose 6-phosphate from D-ribose 5-phosphate and D-xylulose 5-phosphate (non-oxidative stage)
Step 2 of 3: transaldolase (EC 2.2.1.2). Genes: tal (GNIT_2750, G4QID3)
  D-sedoheptulose 7-phosphate + D-glyceraldehyde 3-phosphate = D-erythrose 4-phosphate + beta-D-fructose 6-phosphate [RHEA:17053]

Sub-pathway: D-ribulose 5-phosphate from D-glucose 6-phosphate (oxidative stage)
Step 1 of 3: glucose-6-phosphate dehydrogenase (NADP(+)) (EC 1.1.1.49); glucose-6-phosphate dehydrogenase [NAD(P)(+)] (EC 1.1.1.363). Genes: zwf (GNIT_2111, G4QH31)
  D-glucose 6-phosphate + NADP(+) = 6-phospho-D-glucono-1,5-lactone + NADPH + H(+) [RHEA:15841]
Step 2 of 3: 6-phosphogluconolactonase (EC 3.1.1.31). Genes: pgl (GNIT_2110, G4QH30)
  6-phospho-D-glucono-1,5-lactone + H2O = 6-phospho-D-gluconate + H(+) [RHEA:12556]
Step 3 of 3: phosphogluconate dehydrogenase (NADP(+)-dependent, decarboxylating) (EC 1.1.1.44). Genes: GNIT_2101 (G4QH21)
  6-phospho-D-gluconate + NADP(+) = D-ribulose 5-phosphate + CO2 + NADPH [RHEA:10116]
